L-proline biosynthesis in Tetrapisispora phaffii CBS 4417

Class: Amino-acid biosynthesis. Proteins placed by automatic annotation (unreviewed entries).

Sub-pathway: L-glutamate 5-semialdehyde from L-glutamate
Step 2 of 2: glutamate-5-semialdehyde dehydrogenase (EC 1.2.1.41). Genes: TPHA0L00400 (TPHA_0L00400, G8BZR8)
  L-glutamate 5-semialdehyde + phosphate + NADP(+) = L-glutamyl 5-phosphate + NADPH + H(+) [RHEA:19541]

Sub-pathway: L-glutamate 5-semialdehyde from L-ornithine
Step 1 of 1: ornithine aminotransferase (EC 2.6.1.13). Genes: TPHA0B01760 (TPHA_0B01760, G8BPB8)
  a 2-oxocarboxylate + L-ornithine = L-glutamate 5-semialdehyde + an L-alpha-amino acid [RHEA:13877]

Sub-pathway: L-proline from L-glutamate 5-semialdehyde
Step 1 of 1: pyrroline-5-carboxylate reductase (EC 1.5.1.2). Genes: TPHA0I03040 (TPHA_0I03040, G8BY27)
  L-proline + NADP(+) = (S)-1-pyrroline-5-carboxylate + NADPH + 2 H(+) [RHEA:14109]
